One subsystem of Flavobacteria_sp._BBFL7_SEED_model (yw595/SEED), a genome-scale metabolic model of Flavobacteria bacterium BBFL7: 53 reactions and 32 genes.
The model file names no subsystems; reactions are grouped by the subsystem or pathway that their identifiers have in BiGG, VMH, KEGG or MetaCyc, so a group may be only a fragment of its pathway.

1. 2'-Deoxyinosine-5'-triphosphate pyrophosphohydrolase, EC 3.6.1.19
   H2O + dITP → PPi + dIMP  (cytosol)
   Genes: peg.1345

2. Ribonucleotide reductase: GDP, EC 1.17.4.1
   GDP + trdrd → H2O + dGDP + trdox  (cytosol)
   Genes: peg.2675 and peg.2676

3. ATP:(d)GMP phosphotransferase, EC 2.7.4.8
   ATP + dGMP ⇌ ADP + dGDP  (cytosol)
   Genes: peg.2550

4. ATP:nucleoside-diphosphate phosphatransferase, EC 2.7.4.6
   ATP + dGDP ⇌ ADP + dGTP  (cytosol)
   Genes: peg.230

5. dGTP triphosphohydrolase, EC 3.1.5.1
   H2O + dGTP → H+ + Deoxyguanosine + Triphosphate  (cytosol)
   Genes: (peg.30) or (peg.2094)

6. ATP:deoxyguanosine 5'-phosphotransferase, EC 2.7.1.113
   ATP + Deoxyguanosine ⇌ ADP + dGMP  (cytosol)
   Genes: (peg.2150) or (peg.1970)

7. 2'-Deoxyguanosine 5'-monophosphate phosphohydrolase, EC 3.1.3.5
   H2O + dGMP → Phosphate + H+ + Deoxyguanosine  (cytosol)
   Genes: peg.1381 and peg.1382

8. Deoxyguanosine:orthophosphate ribosyltransferase, EC 2.4.2.4
   Phosphate + H+ + Deoxyguanosine ⇌ Guanine + deoxyribose-1-phosphate  (cytosol)
   Genes: (peg.1502) or (peg.50) or (peg.1939)

9. guanosine:orthophosphate ribosyltransferase, EC 2.4.2.15
   Phosphate + H+ + Guanosine ⇌ Guanine + Ribose 1-phosphate  (cytosol)
   Genes: (peg.1502) or (peg.50) or (peg.1939)

10. inosine:orthophosphate ribosyltransferase, EC 2.4.2.15
   Phosphate + H+ + Inosine ⇌ HYXN + Ribose 1-phosphate  (cytosol)
   Genes: (peg.1502) or (peg.50) or (peg.1939)

11. Deoxyinosine:orthophosphate ribosyltransferase, EC 2.4.2.4
   Phosphate + H+ + Deoxyinosine ⇌ HYXN + deoxyribose-1-phosphate  (cytosol)
   Genes: (peg.1502) or (peg.50) or (peg.1939)

12. Deoxyadenosine:orthophosphate ribosyltransferase, EC 2.4.2.4
   Phosphate + H+ + Deoxyadenosine ⇌ Adenine + deoxyribose-1-phosphate  (cytosol)
   Genes: (peg.1502) or (peg.50) or (peg.1939)

13. Adenosine:orthophosphate ribosyltransferase, EC 2.4.2.1
   Phosphate + H+ + Adenosine ⇌ Adenine + Ribose 1-phosphate  (cytosol)
   Genes: (peg.1502) or (peg.50) or (peg.1939)

14. AMP:pyrophosphate phosphoribosyltransferase, EC 2.4.2.8
   PRPP + Adenine → PPi + AMP  (cytosol)
   Genes: peg.1451

15. Xanthosine:orthophosphate ribosyltransferase, EC 2.4.2.-, 2.4.2.1
   Phosphate + H+ + Xanthosine ⇌ XAN + Ribose 1-phosphate  (cytosol)
   Genes: (peg.1502) or (peg.50) or (peg.1939)

16. 2'-Deoxyguanosine 5'-triphosphate pyrophosphohydrolase, EC 3.6.1.19
   H2O + dGTP → PPi + dGMP  (cytosol)
   Genes: peg.1345

17. ATP pyrophosphate-lyase (cyclizing), EC 4.6.1.1
   ATP → PPi + cAMP  (cytosol)
   Genes: peg.1945

18. ADPribose ribophosphohydrolase, EC 3.6.1.13
   H2O + ADPribose → AMP + ribose-5-phosphate  (cytosol)
   Genes: peg.429

19. ATP:GTP 3'-pyrophosphotransferase, EC 2.7.6.5
   ATP + GTP ⇌ AMP + Guanosine 5'-triphosphate,3'-diphosphate  (cytosol)
   Genes: peg.377

20. ATP:nucleoside-diphosphate phosphatransferase, EC 2.7.4.6
   ATP + IDP ⇌ ADP + ITP  (cytosol)
   Genes: peg.230

21. Inosine 5'-triphosphate pyrophosphohydrolase, EC 3.6.1.8
   H2O + ITP → PPi + IMP  (cytosol)
   Genes: peg.1345

22. IMP:L-aspartate ligase (GDP-forming), EC 6.3.4.4
   GTP + L-Aspartate + IMP → Phosphate + GDP + 2 H+ + Adenylosuccinate  (cytosol)
   Genes: peg.379

23. N6-(1,2-Dicarboxyethyl)AMP AMP-lyase, EC 4.3.2.2
   Adenylosuccinate ⇌ AMP + Fumarate  (cytosol)
   Genes: peg.1340

24. 1-(5'-Phosphoribosyl)-5-amino-4-(N-succinocarboxamide)-imidazole, EC 4.3.2.2
   SAICAR ⇌ Fumarate + AICAR  (cytosol)
   Genes: peg.1340

25. 10-Formyltetrahydrofolate:5'-phosphoribosyl-5-amino-4-, EC 2.1.2.3
   10-Formyltetrahydrofolate + AICAR ⇌ Tetrahydrofolate + FAICAR  (cytosol)
   Genes: peg.2771

26. 10-Formyltetrahydrofolate:5'-phosphoribosylglycinamide, EC 2.1.2.2
   10-Formyltetrahydrofolate + GAR ⇌ H+ + Tetrahydrofolate + N-Formyl-GAR  (cytosol)
   Genes: peg.2572

27. 5'-Phosphoribosylformylglycinamide:L-glutamine amido-ligase, EC 6.3.5.3
   H2O + ATP + L-Glutamine + N-Formyl-GAR → ADP + Phosphate + L-Glutamate + H+ + 5'-Phosphoribosylformylglycinamidine  (cytosol)
   Genes: peg.368

28. 2-(Formamido)-N1-(5-phosphoribosyl)acetamidine cyclo-ligase, EC 6.3.3.1
   ATP + 5'-Phosphoribosylformylglycinamidine ⇌ ADP + Phosphate + H+ + AIR  (cytosol)
   Genes: peg.612

29. IMP 1,2-hydrolase (decyclizing), EC 2.1.2.3, 3.5.4.10
   H2O + IMP ⇌ FAICAR  (cytosol)
   Genes: peg.2771

30. IMP:NAD+ oxidoreductase, EC 1.1.1.205
   H2O + NAD + IMP ⇌ NADH + H+ + XMP  (cytosol)
   Genes: peg.774

31. Xanthosine-5'-phosphate:L-glutamine amido-ligase (AMP-forming), EC 6.3.5.2
   H2O + ATP + L-Glutamine + XMP → PPi + AMP + L-Glutamate + H+ + GMP  (cytosol)
   Genes: peg.1289

32. Guanosine 5'-monophosphate phosphohydrolase, EC 3.1.3.5
   H2O + GMP → Phosphate + H+ + Guanosine  (cytosol)
   Genes: peg.1381 and peg.1382

33. ATP:(d)GMP phosphotransferase, EC 2.7.4.8
   ATP + GMP ⇌ ADP + GDP  (cytosol)
   Genes: peg.2550

34. Xanthosine 5'-phosphate phosphohydrolase, EC 3.1.3.5
   H2O + XMP → Phosphate + H+ + Xanthosine  (cytosol)
   Genes: peg.1381 and peg.1382

35. Inosine 5'-monophosphate phosphohydrolase, EC 3.1.3.5
   H2O + IMP → Phosphate + H+ + Inosine  (cytosol)
   Genes: peg.1381 and peg.1382

36. Guanosine-3',5'-bis(diphosphate) 3'-pyrophosphohydrolase, EC 3.1.7.2
   H2O + Guanosine 3',5'-bis(diphosphate) → PPi + GDP  (cytosol)
   Genes: peg.377

37. Ribonucleotide reductase: ADP, EC 1.17.4.1
   ADP + trdrd → H2O + dADP + trdox  (cytosol)
   Genes: peg.2675 and peg.2676

38. ATP:AMP phosphotransferase, EC 2.7.4.3
   ATP + dAMP ⇌ ADP + dADP  (cytosol)
   Genes: peg.2813

39. ATP:nucleoside-diphosphate phosphatransferase, EC 2.7.4.6
   ATP + dADP ⇌ ADP + dATP  (cytosol)
   Genes: peg.230

40. XTP pyrophosphohydrolase, EC 3.6.1.19
   H2O + XTP → PPi + XMP  (cytosol)
   Genes: peg.1345

41. 5-Phosphoribosylamine:pyrophosphate phosphoribosyltransferase, EC 2.4.2.14
   H2O + L-Glutamine + PRPP → PPi + L-Glutamate + 5-Phosphoribosylamine  (cytosol)
   Genes: peg.2568

42. 5-Phospho-D-ribosylamine:glycine ligase (ADP-forming), EC 6.3.4.13
   ATP + Glycine + 5-Phosphoribosylamine → ADP + Phosphate + H+ + GAR  (cytosol)
   Genes: peg.2394

43. Guanosine 5'-triphosphate pyrophosphohydrolase, EC 3.6.1.8
   H2O + GTP → PPi + GMP  (cytosol)
   Genes: peg.1345

44. 1-(5-Phosphoribosyl)-5-amino-4-carboxyimidazole:L-aspartate ligase, EC 6.3.2.6
   ATP + L-Aspartate + 5'-Phosphoribosyl-4-carboxy-5-aminoimidazole → ADP + Phosphate + 2 H+ + SAICAR  (cytosol)
   Genes: peg.396

45. Adenosine 5'-monophosphate phosphohydrolase, EC 3.1.3.5
   H2O + AMP → Phosphate + H+ + Adenosine  (cytosol)
   Genes: peg.1381 and peg.1382

46. ATP:AMP phosphotransferase, EC 2.7.4.3
   ATP + AMP ⇌ 2 ADP  (cytosol)
   Genes: peg.2813

47. ATP:nucleoside-diphosphate phosphatransferase, EC 2.7.4.6
   ATP + GDP ⇌ ADP + GTP  (cytosol)
   Genes: peg.230

48. 1-(5-Phospho-D-ribosyl)-5-amino-4-imidazolecarboxylate carboxy-lyase, EC 4.1.1.21
   H+ + 5'-Phosphoribosyl-4-carboxy-5-aminoimidazole → CO2 + AIR  (cytosol)
   Genes: (peg.2812) or (peg.589)

49. ATP phosphohydrolase (protein-secreting), EC 3.6.1.3
   H2O + ATP → ADP + Phosphate + H+  (cytosol)
   Genes: none (spontaneous)

50. rxn04457
   H+ + 5-Hydroxy-2-oxo-4-ureido-2,5-dihydro-1H-imidazole-5-carboxylate → CO2 + (R)-Allantoin  (cytosol)
   Genes: none (spontaneous)

51. rxn04456, EC 4.1.1.-
   H+ + 5-Hydroxy-2-oxo-4-ureido-2,5-dihydro-1H-imidazole-5-carboxylate → CO2 + Allantoin  (cytosol)
   Genes: none (spontaneous)

52. 2'-Deoxyadenosine 5'-monophosphate phosphohydrolase, EC 3.1.3.5
   H2O + dAMP → Phosphate + H+ + Deoxyadenosine  (cytosol)
   Genes: peg.1381 and peg.1382

53. ATP:deoxyadenosine 5'-phosphotransferase, EC 2.7.1.76
   ATP + Deoxyadenosine ⇌ ADP + dAMP  (cytosol)
   Genes: (peg.2150) or (peg.1970)

Subsystem: Purine metabolism